Type III secretion system in Hwangdonia SCSIO 19198

Genome GCF_032814565.1 (Bacteroidota); 2 of 37 orthologous groups present.

- MltE, Lytic murein transglycosylase or regulatory protein (may contain LysM/invasin domain), includes type III secretion system proteins IagB/IpgF/YsaH (COG0741): RNZ46_RS03265 (WP_316983958.1, 309 aa)
- YopM, Type III secretion system effector YopM, contains leucine-rich repeats (COG4886): RNZ46_RS02785 (WP_316983870.1, 275 aa)
Not found in this genome: FlgN (COG3418), LcrH (COG6021), LcrQ (COG6030), SctA (COG6009), SctB (COG6010), SctD (COG6011), SctE (COG5613), SctF (COG6012), SctG (COG3126), SctI (COG6013), SctJ (COG4669), SctK (COG6014), SctL (COG1317), SctN (COG1157), SctO (COG6015), SctP (COG6016), SctQ (COG1886), SctR (COG4790), SctS (COG4794), SctT (COG4791), SctU (COG4792), SctV (COG4789), SctW (COG6017), SycN (COG6023), TyeA (COG6024), YlqH (COG2257), YopE (COG6025), YopH (COG5599), YopP (COG6026), YopR (COG6028), YopT (COG6029), YscB (COG6020), YscE (COG6019), YscG (COG6018), YscX (COG6022)
